Redox homeostasis > ascorbate-based redox regulation > dehydroascorbate reductase (DHAR)
Chlamydomonas reinhardtii, MapMan bin assignment (PLAZA 5.0)

Identifier: 10.5.3
Parent bin: Redox homeostasis > ascorbate-based redox regulation

Genes assigned to this bin (1):
- CHLRE_10g456750v5 (uncharacterized protein)
